# Peroxisome - Pantoea agglomerans C410P1
KEGG pathway pagc04146
Organism: Pantoea agglomerans C410P1 (Prokaryotes > Bacteria > Enterobacteria > Pantoea)
Projected from a reference pathway through KEGG orthologs, so not all of it need apply to this organism.
Class: Cellular Processes > Transport and catabolism

Peroxisomes are essential organelles that play a key role in redox signalling and lipid homeostasis. They contribute to many crucial metabolic processes such as fatty acid oxidation, biosynthesis of ether lipids and free radical detoxification. The biogenesis of peroxisomes starts with the early peroxins PEX3, PEX16 and PEX19 and proceeds via several steps. The import of membrane proteins into peroxisomes needs PEX19 for recognition, targeting and insertion via docking at PEX3. Matrix proteins in the cytosol are recognized by peroxisomal targeting signals (PTS) and transported to the docking complex at the peroxisomal membrane. Peroxisomes' deficiencies lead to severe and often fatal inherited peroxisomal disorders (PD). PDs are usually classified in two groups. The first group is disorders of peroxisome biogenesis which include Zellweger syndrome, and the second group is single peroxisomal enzyme deficiencies.

Genes:
- BEE12_17810: long-chain-fatty-acid--CoA ligase [K01897; EC 6.2.1.3]
- nudC (BEE12_07890): NADH pyrophosphatase [K03426; EC 3.6.1.22]
- BEE12_14435: NADP-dependent isocitrate dehydrogenase [K00031; EC 1.1.1.42]
- BEE12_15680: catalase HPII [K03781; EC 1.11.1.6]
- BEE12_15570: superoxide dismutase [K04565; EC 1.15.1.1]
- BEE12_07185: superoxide dismutase [K04564; EC 1.15.1.1]
